Pyruvate fermentation to lactate in Anaerotignum lactatifermentans DSM 14214

Class: Fermentation. Proteins placed by automatic annotation (unreviewed entries).

Sub-pathway: (S)-lactate from pyruvate
Step 1 of 1: L-lactate dehydrogenase (EC 1.1.1.27). Genes: ldh (SAMN02745138_02153, A0A1M6UG95)
  (S)-lactate + NAD(+) = pyruvate + NADH + H(+) [RHEA:23444]
